N-acetylneuraminate metabolism in Glaucidium brasilianum

Class: Amino-sugar metabolism. Proteins placed by automatic annotation (unreviewed entries).

Member: N-acylneuraminate cytidylyltransferase (EC 2.7.7.43). Genes: Cmas (GLABRA_R01495, A0A7L0S8Q1)
  an N-acylneuraminate + CTP = a CMP-N-acyl-beta-neuraminate + diphosphate [RHEA:11344]
